Organism: Sphingomonas alpina. Proteins placed by automatic annotation (unreviewed entries).

Sub-pathway: spermidine from putrescine
Step 1 of 1: spermidine synthase (EC 2.5.1.16). Genes: speE (H3Z74_00780, A0A7H0LJH5)
  S-adenosyl 3-(methylsulfanyl)propylamine + putrescine = S-methyl-5'-thioadenosine + spermidine + H(+) [RHEA:12721]

Pathway: spermidine biosynthesis (amine and polyamine biosynthesis) in Sphingomonas alpina.
